L-valine biosynthesis in Bartonella rattimassiliensis 15908

Class: Amino-acid biosynthesis. Proteins placed by automatic annotation (unreviewed entries).

Sub-pathway: L-valine from pyruvate
Step 1 of 4: acetolactate synthase (EC 2.2.1.6). Genes: MCY_01507 (J0QCD8)
  2 pyruvate + H(+) = (2S)-2-acetolactate + CO2 [RHEA:25249]
Step 2 of 4: ketol-acid reductoisomerase (NADP(+)) (EC 1.1.1.86); ketol-acid reductoisomerase [NAD(P)(+)] (EC 1.1.1.383). Genes: ilvC (MCY_01373, J1JL71)
  (2R)-2,3-dihydroxy-3-methylbutanoate + NADP(+) = (2S)-2-acetolactate + NADPH + H(+) [RHEA:22068]
  (2R,3R)-2,3-dihydroxy-3-methylpentanoate + NADP(+) = (S)-2-ethyl-2-hydroxy-3-oxobutanoate + NADPH + H(+) [RHEA:13493]
Step 3 of 4: dihydroxy-acid dehydratase (EC 4.2.1.9). Genes: ilvD (MCY_01055, J0QR31)
  (2R,3R)-2,3-dihydroxy-3-methylpentanoate = (S)-3-methyl-2-oxopentanoate + H2O [RHEA:27694]
  (2R)-2,3-dihydroxy-3-methylbutanoate = 3-methyl-2-oxobutanoate + H2O [RHEA:24809]
Step 4 of 4: branched-chain-amino-acid transaminase (EC 2.6.1.42). Genes: MCY_00517 (J0ZH08)
  L-isoleucine + 2-oxoglutarate = (S)-3-methyl-2-oxopentanoate + L-glutamate [RHEA:24801]
  L-leucine + 2-oxoglutarate = 4-methyl-2-oxopentanoate + L-glutamate [RHEA:18321]
  L-valine + 2-oxoglutarate = 3-methyl-2-oxobutanoate + L-glutamate [RHEA:24813]
